Organism: Pseudomonas arsenicoxydans. Proteins placed by automatic annotation (unreviewed entries).

Sub-pathway: XMP from xanthine
Step 1 of 1: xanthine phosphoribosyltransferase (EC 2.4.2.22). Genes: xpt (CUN61_05915, A0A4P6FYG6)
  XMP + diphosphate = xanthine + 5-phospho-alpha-D-ribose 1-diphosphate [RHEA:10800]

Pathway: XMP biosynthesis via salvage pathway (purine metabolism) in Pseudomonas arsenicoxydans.
